# Butanoate metabolism - Aquicella siphonis
KEGG pathway asip00650
Organism: Aquicella siphonis (Prokaryotes > Bacteria > other Gammaproteobacteria > Aquicella)
Derived from the reference map by orthology, which does not show that the pathway is active here.
Class: Metabolism > Carbohydrate metabolism

Ketone body biosynthesis, acetyl-CoA => acetoacetate/3-hydroxybutyrate/acetone (module M00088, complete in this genome):
(1) Acetyl-CoA <=> Acetoacetyl-CoA. 2 Acetyl-CoA <=> CoA + Acetoacetyl-CoA (R00238, EC 2.3.1.9). Catalysed by acetyl-CoA C-acetyltransferase: thlA_1 (AQUSIP_11830), fadI (AQUSIP_13600), thlA_2 (AQUSIP_26240).
(2) Acetoacetyl-CoA + Acetyl-CoA => (S)-3-Hydroxy-3-methylglutaryl-CoA. (S)-3-Hydroxy-3-methylglutaryl-CoA + CoA <=> Acetyl-CoA + H2O + Acetoacetyl-CoA (R01978, EC 2.3.3.10). Catalysed by hydroxymethylglutaryl-CoA synthase: mvaS (AQUSIP_18610).
(3) (S)-3-Hydroxy-3-methylglutaryl-CoA => Acetoacetate + Acetyl-CoA. (S)-3-Hydroxy-3-methylglutaryl-CoA <=> Acetyl-CoA + Acetoacetate (R01360, EC 4.1.3.4). Catalysed by hydroxymethylglutaryl-CoA lyase: liuE (AQUSIP_26320).
(4) Acetoacetate <=> (R)-3-Hydroxybutanoate. (R)-3-Hydroxybutanoate + NAD+ <=> Acetoacetate + NADH + H+ (R01361, EC 1.1.1.30). Catalysed by 3-hydroxybutyrate dehydrogenase: bdhA (AQUSIP_26020).
(5) From the product of step 3: Acetoacetate => Acetone. Acetoacetate <=> Acetone + CO2 (R01366, EC 4.1.1.4). Catalysed by acetoacetate decarboxylase: adc (AQUSIP_11420).

Further reactions:
* Succinate semialdehyde => Succinate. Succinate semialdehyde + NAD+ + H2O <=> Succinate + NADH + H+ (R00713, EC 1.2.1.16). Catalysed by succinate-semialdehyde dehydrogenase / glutarate-semialdehyde dehydrogenase: davD (AQUSIP_01070).
* Succinate semialdehyde => Succinate. Succinate semialdehyde + NADP+ + H2O <=> Succinate + NADPH + H+ (R00714, EC 1.2.1.16, 1.2.1.79). Catalysed by succinate-semialdehyde dehydrogenase / glutarate-semialdehyde dehydrogenase: davD.
* Succinate <=> Fumarate. Quinone + Succinate <=> Hydroquinone + Fumarate (R02164, EC 1.3.5.1). Catalysed by succinate dehydrogenase flavoprotein subunit: sdhA (AQUSIP_12440); succinate dehydrogenase iron-sulfur subunit: sdhB (AQUSIP_12430); succinate dehydrogenase cytochrome b subunit: sdhC (AQUSIP_12460); succinate dehydrogenase membrane anchor subunit: sdhD (AQUSIP_12450).
* (S)-2-Acetolactate => (R)-Acetoin. (S)-2-Acetolactate <=> (R)-Acetoin + CO2 (R02948, EC 4.1.1.5). Catalysed by acetolactate decarboxylase: aldB (AQUSIP_06890).
* Crotonoyl-CoA => Butanoyl-CoA. Butanoyl-CoA + NAD+ <=> Crotonoyl-CoA + NADH + H+ (R01171, EC 1.3.1.44). Catalysed by enoyl-[acyl-carrier protein] reductase / trans-2-enoyl-CoA reductase (NAD+): AQUSIP_01950.
* Crotonoyl-CoA <=> (S)-3-Hydroxybutanoyl-CoA. (S)-3-Hydroxybutanoyl-CoA <=> Crotonoyl-CoA + H2O (R03026, EC 4.2.1.150, 4.2.1.17). Catalysed by short-chain-enoyl-CoA hydratase: crt_1 (AQUSIP_23010); 3-hydroxyacyl-CoA dehydrogenase / enoyl-CoA hydratase / 3-hydroxybutyryl-CoA epimerase: fadJ (AQUSIP_11820).
* (S)-3-Hydroxybutanoyl-CoA <=> Acetoacetyl-CoA. (S)-3-Hydroxybutanoyl-CoA + NAD+ <=> Acetoacetyl-CoA + NADH + H+ (R01975, EC 1.1.1.35). Catalysed by 3-hydroxyacyl-CoA dehydrogenase / enoyl-CoA hydratase / 3-hydroxybutyryl-CoA epimerase: fadJ.
* (S)-3-Hydroxybutanoyl-CoA <=> (R)-3-Hydroxybutanoyl-CoA (R03276, EC 5.1.2.3). Catalysed by 3-hydroxyacyl-CoA dehydrogenase / enoyl-CoA hydratase / 3-hydroxybutyryl-CoA epimerase: fadJ.
* (R)-3-Hydroxybutanoyl-CoA <=> Acetoacetyl-CoA. (R)-3-Hydroxybutanoyl-CoA + NADP+ <=> Acetoacetyl-CoA + NADPH + H+ (R01977, EC 1.1.1.36). Catalysed by acetoacetyl-CoA reductase: phbB (AQUSIP_22890).
* (R)-3-Hydroxybutanoyl-CoA <=> Poly-beta-hydroxybutyrate. n (R)-3-Hydroxybutanoyl-CoA <=> Poly-beta-hydroxybutyrate + n CoA (R04254, EC 2.3.1.304). Catalysed by poly[(R)-3-hydroxyalkanoate] polymerase subunit PhaC: phbC_1 (AQUSIP_00790), phbC_2 (AQUSIP_22860).
* Poly-beta-hydroxybutyrate <=> (R)-3-((R)-3-Hydroxybutanoyloxy)butanoate. Poly-beta-hydroxybutyrate + H2O <=> Poly[(R)-3-hydroxybutanoate]x + (R)-3-((R)-3-Hydroxybutanoyloxy)butanoate (R05118, EC 3.1.1.75). Catalysed by poly(3-hydroxybutyrate) depolymerase: AQUSIP_08170.

Compounds on the reference map, across all species:
Pyruvate; Acetyl-CoA; L-Glutamate; 2-Oxoglutarate; Succinate; Succinyl-CoA; Fumarate; Methanol; Butanoyl-CoA; Acetoacetate; Acetone; Succinate semialdehyde; Butanoic acid; Acetoacetyl-CoA; 4-Aminobutanoate; (S)-3-Hydroxy-3-methylglutaryl-CoA; (R)-Malate; Diacetyl; (R)-Acetoin; Crotonoyl-CoA; 4-Hydroxybutanoic acid; (R)-3-Hydroxybutanoate; (S)-3-Hydroxybutanoyl-CoA; Maleic acid; Butanal; (S)-Acetoin; Propan-2-ol; Vinylacetyl-CoA; Glutaconyl-1-CoA; Butanoylphosphate; 2-Hydroxyglutarate; (R,R)-Butane-2,3-diol; (S,S)-Butane-2,3-diol; 2-Hydroxyglutaryl-CoA; (R)-3-Hydroxybutanoyl-CoA; (R)-3-((R)-3-Hydroxybutanoyloxy)butanoate; (S)-2-Acetolactate; 1-Butanol; Poly-beta-hydroxybutyrate; 3-Butynoate; 3-Butyn-1-al; 3-Butyn-1-ol; 4-Hydroxybutyryl-CoA; Methyl acetate; meso-2,3-Butanediol; Propane; Butane

Modules complete in this genome:
* Ketone body biosynthesis, acetyl-CoA => acetoacetate/3-hydroxybutyrate/acetone (M00088)

Related pathways:
* Glycolysis / Gluconeogenesis; Citrate cycle (TCA cycle); Alanine, aspartate and glutamate metabolism; Arginine and proline metabolism; Pyruvate metabolism; Vitamin B6 metabolism
